Pathway: Pyrimidine metabolism - Natranaerobius thermophilus
KEGG pathway nth00240
Organism: Natranaerobius thermophilus (Prokaryotes > Bacteria > Clostridia > Natranaerobius)
Derived from the reference map by orthology, which does not show that the pathway is active here.
Class: Metabolism > Nucleotide metabolism

## Pyrimidine ribonucleotide biosynthesis, UMP => UDP/UTP,CDP/CTP (module M00052, complete in this genome)
1. UMP <=> UDP. ATP + UMP <=> ADP + UDP (R00158, EC 2.7.4.22). Catalysed by uridylate kinase: Nther_1429.
2. UDP <=> UTP. ATP + UDP <=> ADP + UTP (R00156, EC 2.7.4.6). Catalysed by nucleoside-diphosphate kinase: Nther_1605.
3. UTP => CTP. ATP + UTP + Ammonia <=> ADP + Orthophosphate + CTP (R00571, EC 6.3.4.2). Catalysed by CTP synthase: Nther_2887. Alternatively: ATP + UTP + L-Glutamine + H2O <=> ADP + Orthophosphate + CTP + L-Glutamate (R00573, EC 6.3.4.2). Catalysed by CTP synthase: Nther_2887.
4. CTP <=> CDP. ATP + CDP <=> ADP + CTP (R00570, EC 2.7.4.6). Catalysed by nucleoside-diphosphate kinase: Nther_1605.

## De novo pyrimidine biosynthesis, glutamine (+ PRPP) => UMP (module M00051, partly present)
1. L-Glutamine => Carbamoyl phosphate. 2 ATP + L-Glutamine + HCO3- + H2O <=> 2 ADP + Orthophosphate + L-Glutamate + Carbamoyl phosphate (R00575, EC 6.3.5.5). Catalysed by carbamoyl-phosphate synthase large subunit: Nther_2446, Nther_2522; carbamoyl-phosphate synthase small subunit: Nther_2445.
2. Carbamoyl phosphate => N-Carbamoyl-L-aspartate. Carbamoyl phosphate + L-Aspartate <=> Orthophosphate + N-Carbamoyl-L-aspartate (R01397, EC 2.1.3.2). Catalysed by aspartate carbamoyltransferase catalytic subunit: Nther_2765.
3. N-Carbamoyl-L-aspartate <=> (S)-Dihydroorotate. (S)-Dihydroorotate + H2O <=> N-Carbamoyl-L-aspartate (R01993, EC 3.5.2.3). Catalysed by dihydroorotase: Nther_2764.
4. (S)-Dihydroorotate <=> Orotate. (S)-Dihydroorotate + NAD+ <=> Orotate + H+ + NADH (R01869, EC 1.3.1.14). Catalysed by dihydroorotate dehydrogenase electron transfer subunit: Nther_2763; dihydroorotate dehydrogenase (NAD+) catalytic subunit: Nther_2762.
5. Orotate + 5-Phospho-alpha-D-ribose 1-diphosphate <=> Orotidine 5'-phosphate. Orotidine 5'-phosphate + Diphosphate <=> Orotate + 5-Phospho-alpha-D-ribose 1-diphosphate (R01870, EC 2.4.2.10). Catalysed by orotate phosphoribosyltransferase: Nther_2760.
6. Orotidine 5'-phosphate => UMP. Orotidine 5'-phosphate <=> UMP + CO2 (R00965, EC 4.1.1.23). Catalysed by orotidine-5'-phosphate decarboxylase: Nther_2761.

## Pyrimidine deoxyribonucleotide biosynthesis, UDP => dTTP (module M00938, partly present)
1. UDP => dUDP. dUDP + Thioredoxin disulfide + H2O <=> Thioredoxin + UDP (R02018, EC 1.17.4.1). Catalysed by ribonucleoside-diphosphate reductase alpha chain: Nther_0149.
2. dUDP <=> dUTP. ATP + dUDP <=> ADP + dUTP (R02331, EC 2.7.4.6). Catalysed by nucleoside-diphosphate kinase: Nther_1605.
3. dUTP => dUMP. dUTP + H2O <=> dUMP + Diphosphate (R02100, EC 3.6.1.23). Catalysed by dUTP diphosphatase: Nther_1970.
4. dUMP => dTMP. 5,10-Methylenetetrahydrofolate + dUMP + NADPH + H+ <=> Tetrahydrofolate + dTMP + NADP+ (R06613, EC 2.1.1.148). Catalysed by thymidylate synthase (FAD): Nther_0173.
5. dTMP => dTDP. ATP + dTMP <=> ADP + dTDP (R02094, EC 2.7.4.9). Catalysed by dTMP kinase: Nther_0033.
6. dTDP <=> dTTP. ATP + dTDP <=> ADP + dTTP (R02093, EC 2.7.4.6). Catalysed by nucleoside-diphosphate kinase: Nther_1605.

## Deoxyribonucleotide biosynthesis, ADP/GDP/CDP/UDP => dATP/dGTP/dCTP/dUTP (module M00053, partly present)
1. ADP => dADP. dADP + Thioredoxin disulfide + H2O <=> Thioredoxin + ADP (R02017, EC 1.17.4.1). Catalysed by ribonucleoside-diphosphate reductase alpha chain: Nther_0149.
2. dADP => dATP. ATP + dADP <=> ADP + dATP (R01137, EC 2.7.4.6). Catalysed by nucleoside-diphosphate kinase: Nther_1605.
3. New starting compound: GDP => dGDP. dGDP + Thioredoxin disulfide + H2O <=> GDP + Thioredoxin (R02019, EC 1.17.4.1). Catalysed by ribonucleoside-diphosphate reductase alpha chain: Nther_0149.
4. dGDP => dGTP. ATP + dGDP <=> ADP + dGTP (R01857, EC 2.7.4.6). Catalysed by nucleoside-diphosphate kinase: Nther_1605.
5. New starting compound: CDP => dCDP. dCDP + Thioredoxin disulfide + H2O <=> Thioredoxin + CDP (R02024, EC 1.17.4.1). Catalysed by ribonucleoside-diphosphate reductase alpha chain: Nther_0149.
6. dCDP <=> dCTP. ATP + dCDP <=> ADP + dCTP (R02326, EC 2.7.4.6). Catalysed by nucleoside-diphosphate kinase: Nther_1605.
7. New starting compound: UDP => dUDP. Reaction R02018 (Nther_0149), as in step 1 of module M00938.
8. dUDP <=> dUTP. Reaction R02331 (Nther_1605), as in step 2 of module M00938.

## Further reactions
Uracil => UMP. UMP + Diphosphate <=> Uracil + 5-Phospho-alpha-D-ribose 1-diphosphate (R00966, EC 2.4.2.9). Catalysed by uracil phosphoribosyltransferase: Nther_2857; pyrimidine operon attenuation protein / uracil phosphoribosyltransferase: Nther_2766.
UMP => Uridine. UMP + H2O <=> Uridine + Orthophosphate (R00963, EC 3.1.3.5). Catalysed by 5'/3'-nucleotidase: Nther_1598.
Uridine <=> Uracil. Uridine + Orthophosphate <=> Uracil + alpha-D-Ribose 1-phosphate (R01876, EC 2.4.2.2). Catalysed by pyrimidine-nucleoside phosphorylase: Nther_1665.
dUMP => dUDP. ATP + dUMP <=> ADP + dUDP (R02098, EC 2.7.4.9). Catalysed by dTMP kinase: Nther_0033.
dUMP => Deoxyuridine. dUMP + H2O <=> Deoxyuridine + Orthophosphate (R02102, EC 3.1.3.5). Catalysed by 5'/3'-nucleotidase: Nther_1598.
Deoxyuridine => dUMP. ATP + Deoxyuridine <=> ADP + dUMP (R02099, EC 2.7.1.21). Catalysed by thymidine kinase: Nther_1760.
Deoxyuridine <=> Uracil. Deoxyuridine + Orthophosphate <=> Uracil + 2-Deoxy-D-ribose 1-phosphate (R02484, EC 2.4.2.2). Catalysed by pyrimidine-nucleoside phosphorylase: Nther_1665.
dTMP => Thymidine. dTMP + H2O <=> Thymidine + Orthophosphate (R01569, EC 3.1.3.5). Catalysed by 5'/3'-nucleotidase: Nther_1598.
Thymidine => dTMP. ATP + Thymidine <=> ADP + dTMP (R01567, EC 2.7.1.21). Catalysed by thymidine kinase: Nther_1760.
Thymidine <=> Thymine + 2-Deoxy-D-ribose 1-phosphate. Thymidine + Orthophosphate <=> Thymine + 2-Deoxy-D-ribose 1-phosphate (R01570, EC 2.4.2.2). Catalysed by pyrimidine-nucleoside phosphorylase: Nther_1665.
dTTP => dTMP. dTTP + H2O <=> dTMP + Diphosphate (R11323, EC 3.6.1.-). Catalysed by nucleoside triphosphate pyrophosphatase: Nther_0513.
UTP => UMP. UTP + H2O <=> UMP + Diphosphate (R00662, EC 3.6.1.-). Catalysed by nucleoside triphosphate pyrophosphatase: Nther_0513.
UTP => dUTP. UTP + Formate <=> dUTP + CO2 + H2O (R11635, EC 1.1.98.6). Catalysed by ribonucleoside-triphosphate reductase (formate): Nther_0127.
CTP => CMP. CTP + H2O <=> CMP + Diphosphate (R00515, EC 3.6.1.-). Catalysed by nucleoside triphosphate pyrophosphatase: Nther_0513.
Cytosine <=> Cytidine. Cytidine + Orthophosphate <=> Cytosine + alpha-D-Ribose 1-phosphate (R02296, EC 2.4.2.2). Catalysed by pyrimidine-nucleoside phosphorylase: Nther_1665.
CMP => Cytidine. CMP + H2O <=> Cytidine + Orthophosphate (R00511, EC 3.1.3.5). Catalysed by 5'/3'-nucleotidase: Nther_1598.
CMP <=> CDP. ATP + CMP <=> ADP + CDP (R00512, EC 2.7.4.25). Catalysed by CMP/dCMP kinase: Nther_1640.
dCMP => dUMP. dCMP + H2O <=> dUMP + Ammonia (R01663, EC 3.5.4.12). Catalysed by dCMP deaminase: Nther_2856.
dCMP => Deoxycytidine. dCMP + H2O <=> Deoxycytidine + Orthophosphate (R01664, EC 3.1.3.5). Catalysed by 5'/3'-nucleotidase: Nther_1598.
dCMP <=> dCDP. ATP + dCMP <=> ADP + dCDP (R01665, EC 2.7.4.25). Catalysed by CMP/dCMP kinase: Nther_1640.
2'-Deoxy-5-hydroxymethylcytidine-5'-diphosphate => 2'-Deoxy-5-hydroxymethylcytidine-5'-triphosphate. 2'-Deoxy-5-hydroxymethylcytidine-5'-diphosphate + ATP <=> 2'-Deoxy-5-hydroxymethylcytidine-5'-triphosphate + ADP (R00139, EC 2.7.4.6). Catalysed by nucleoside-diphosphate kinase: Nther_1605.
Deoxycytidine => Deoxyuridine. Deoxycytidine + H2O <=> Deoxyuridine + Ammonia (R02485, EC 3.5.4.5). Catalysed by cytidine deaminase: Nther_1203.
Cytidine => Uridine. Cytidine + H2O <=> Uridine + Ammonia (R01878, EC 3.5.4.5). Catalysed by cytidine deaminase: Nther_1203.
CTP => dCTP. CTP + Formate <=> dCTP + CO2 + H2O (R11636, EC 1.1.98.6). Catalysed by ribonucleoside-triphosphate reductase (formate): Nther_0127.
2',3'-Cyclic UMP => 3'-UMP. 2',3'-Cyclic UMP + H2O <=> 3'-UMP (R03538, EC 3.1.4.16). Catalysed by 2',3'-cyclic-nucleotide 2'-phosphodiesterase: Nther_1476.
3'-UMP => Uridine. 3'-UMP + H2O <=> Uridine + Orthophosphate (R01877, EC 3.1.3.6). Catalysed by 5'/3'-nucleotidase: Nther_1598.
2',3'-Cyclic CMP => 3'-CMP. 2',3'-Cyclic CMP + H2O <=> 3'-CMP (R03929, EC 3.1.4.16). Catalysed by 2',3'-cyclic-nucleotide 2'-phosphodiesterase: Nther_1476.
3'-CMP => Cytidine. 3'-CMP + H2O <=> Cytidine + Orthophosphate (R02370, EC 3.1.3.6). Catalysed by 5'/3'-nucleotidase: Nther_1598.

## Modules complete in this genome
Pyrimidine ribonucleotide biosynthesis, UMP => UDP/UTP,CDP/CTP (M00052)
